Organism: Leishmania donovani. Proteins placed by automatic annotation (unreviewed entries).

Member: 2-methoxy-6-polyprenyl-1,4-benzoquinol methylase (EC 2.1.1.201). Genes: LdCL_360063200 (A0A3S7XBV1)
  a 2-methoxy-6-(all-trans-polyprenyl)benzene-1,4-diol + S-adenosyl-L-methionine = a 5-methoxy-2-methyl-3-(all-trans-polyprenyl)benzene-1,4-diol + S-adenosyl-L-homocysteine + H(+) [RHEA:28286]
Member: 3-demethylubiquinol 3-O-methyltransferase (EC 2.1.1.64); polyprenyldihydroxybenzoate methyltransferase (EC 2.1.1.114). Genes: LdCL_350048300 (A0A3Q8IGM2)
  a 3-demethylubiquinol + S-adenosyl-L-methionine = a ubiquinol + S-adenosyl-L-homocysteine + H(+) [RHEA:44380]
  a 3-demethylubiquinone + S-adenosyl-L-methionine = a ubiquinone + S-adenosyl-L-homocysteine [RHEA:81215]
  a 3,4-dihydroxy-5-(all-trans-polyprenyl)benzoate + S-adenosyl-L-methionine = a 4-hydroxy-3-methoxy-5-(all-trans-polyprenyl)benzoate + S-adenosyl-L-homocysteine + H(+) [RHEA:44452]
Member: 4-hydroxybenzoate polyprenyltransferase (EC 2.5.1.39). Genes: LdCL_280018900 (A0A3Q8II29)
  an all-trans-polyprenyl diphosphate + 4-hydroxybenzoate = a 4-hydroxy-3-(all-trans-polyprenyl)benzoate + diphosphate [RHEA:44504]
Member: 3-demethoxyubiquinol 3-hydroxylase (EC 1.14.99.60). Genes: LdCL_290030600 (A0A3S7X2Q6)
  a 5-methoxy-2-methyl-3-(all-trans-polyprenyl)benzene-1,4-diol + AH2 + O2 = a 3-demethylubiquinol + A + H2O [RHEA:50908]
Member: 4-hydroxy-3-methoxy-5-polyprenylbenzoate decarboxylase (EC 4.1.1.130). Genes: LdCL_090021400 (E9BA35)
  a 4-hydroxy-3-methoxy-5-(all-trans-polyprenyl)benzoate + H(+) = a 2-methoxy-6-(all-trans-polyprenyl)phenol + CO2 [RHEA:81179]
Other members. Genes: LdCL_140016900 (A0A3Q8IC23)

Pathway: ubiquinone biosynthesis (cofactor biosynthesis) in Leishmania donovani.
